L-arabinose degradation via L-ribulose in Phytohabitans flavus

Class: Carbohydrate degradation. Proteins placed by automatic annotation (unreviewed entries).

Sub-pathway: D-xylulose 5-phosphate from L-arabinose (bacterial route)
Step 1 of 3: L-arabinose isomerase (EC 5.3.1.4). Genes: araA_1 (Pflav_023420, A0A6F8XQ20)
  beta-L-arabinopyranose = L-ribulose [RHEA:14821]
